phaeogem Aureococcus anophagefferens: (S)-lactate fermentation to propanoate, acetate and hydrogen
Organism: Aureococcus anophagefferens
7 reactions and 17 genes.

reaction | equation | compartment | EC | gene rule | PMID
(S)-Malate hydro-lyase | (S)-malate <=> fumarate + H2O | cytosol | - | (EGB09440) or (EGB10343) or (EGB02113) or (EGB12613 and EGB12476) | -
FRD | a menaquinol + fumarate <=> a menaquinone + succinate | cytosol | - | (EGB06691) or (EGB06597) | -
(S)-malate:NAD+ oxidoreductase | (S)-malate + NAD+ <=> oxaloacetate + NADH + H+ | cytosol | - | (EGB04807) or (EGB05271) or (EGB05079) | -
(R)-2-Methyl-3-oxopropanoyl-CoA 2-epimerase | (R)-methylmalonyl-CoA <=> (S)-methylmalonyl-CoA | cytosol | - | EGB11281 | -
(R)-2-Methyl-3-oxopropanoyl-CoA CoA-carbonylmutase | (R)-methylmalonyl-CoA <=> succinyl-CoA | cytosol | - | EGB08390 | -
Acetyl-CoA:orthophosphate acetyltransferase | phosphate + acetyl-CoA <=> acetyl phosphate + CoA | cytosol | - | EGB10588 | -
Pyruvate:carbon-dioxide ligase (ADP-forming) | pyruvate + hydrogencarbonate + ATP => H+ + oxaloacetate + ADP + phosphate | cytosol | - | (EGB11977 and EGB06496) or (EGB06496) or (EGB05390) or (EGB12997) | -

Genes: EGB09440, EGB10343, EGB02113, EGB12613, EGB12476, EGB04807, EGB05271, EGB05079, EGB11281, EGB08390, EGB10588, EGB11977, EGB06496, EGB05390, EGB12997, EGB06691, EGB06597